Lipopolysaccharide biosynthesis in Sutterella parvirubra YIT 11816

Class: Bacterial outer membrane biogenesis. Proteins placed by automatic annotation (unreviewed entries).

Member: 3-deoxy-8-phosphooctulonate synthase (EC 2.5.1.55). Genes: kdsA (HMPREF9440_01321, H3KF05)
  D-arabinose 5-phosphate + phosphoenolpyruvate + H2O = 3-deoxy-alpha-D-manno-2-octulosonate-8-phosphate + phosphate [RHEA:14053]
